3',5'-cyclic AMP degradation in Terrapene triunguis

Class: Purine metabolism. Proteins placed by automatic annotation (unreviewed entries).

Sub-pathway: AMP from 3',5'-cyclic AMP
Step 1 of 1: 3',5'-cyclic-AMP phosphodiesterase (EC 3.1.4.53). Genes: PDE8B (A0A674J082), LOC112115931 (A0A674J611), ENSTMTG00000012246.1 (A0A674JBF4), ENSTMTG00000012309.1 (A0A674JBG6), ENSTMTG00000016404.1 (A0A674JKX9), ENSTMTG00000016395.1 (A0A674JM61), LOC113404959 (A0A674JXC1)
  3',5'-cyclic AMP + H2O = AMP + H(+) [RHEA:25277]

Not placed at a step:
Other members. Genes: PDE8A (A0A674JVG5)
